Malonyl-CoA biosynthesis in Inconstantimicrobium porci

Class: Lipid metabolism. Proteins placed by automatic annotation (unreviewed entries).

Sub-pathway: malonyl-CoA from acetyl-CoA
Step 1 of 1: biotin carboxylase (EC 6.3.4.14). Genes: FYJ33_13350 (A0A7X2N0A5)
  N(6)-biotinyl-L-lysyl-[protein] + hydrogencarbonate + ATP = N(6)-carboxybiotinyl-L-lysyl-[protein] + ADP + phosphate + H(+) [RHEA:13501]
Step 1 of 1: acetyl-CoA carboxytransferase (EC 2.1.3.15). Genes: accA (FYJ33_13360, A0A7X2N082), accD (FYJ33_13355, A0A7X2N093)
  N(6)-carboxybiotinyl-L-lysyl-[protein] + acetyl-CoA = N(6)-biotinyl-L-lysyl-[protein] + malonyl-CoA [RHEA:54728]
